RNA biosynthesis > transcriptional regulation > transcription factor (EIL)
Salvia bowleyana, MapMan bin assignment (PLAZA 5.0)

Identifier: 15.5.11
Parent bin: RNA biosynthesis > transcriptional regulation

Genes assigned to this bin (3):
- SalBow3G0451
- SalBow6G1804
- SalBow8G5576
